# Predicted complex IL27RA-PRSS8
Organism: Homo sapiens
Complex Portal accession: CPX-22263

Components:
1. PRSS8 (Prostasin, UniProt Q16651)
2. IL27RA (Interleukin-27 receptor subunit alpha, UniProt Q6UWB1)

hu.MAP: huMAP3_03531.1
Evidence: machine learning method evidence used in automatic assertion (ECO:0008004)